UMP biosynthesis via de novo pathway in Polynucleobacter asymbioticus QLW-P1DMWA-1

Class: Pyrimidine metabolism. Proteins placed by automatic annotation (unreviewed entries).

Sub-pathway: (S)-dihydroorotate from bicarbonate
Step 1 of 3: carbamoyl-phosphate synthase (glutamine-hydrolyzing) (EC 6.3.5.5); carbamoyl-phosphate synthase (ammonia) (EC 6.3.4.16). Genes: carB (Pnuc_1018, A4SXM0)
  hydrogencarbonate + L-glutamine + 2 ATP + H2O = carbamoyl phosphate + L-glutamate + 2 ADP + phosphate + 2 H(+) [RHEA:18633]
  hydrogencarbonate + NH4(+) + 2 ATP = carbamoyl phosphate + 2 ADP + phosphate + 2 H(+) [RHEA:18029]
Step 3 of 3: dihydroorotase (EC 3.5.2.3). Genes: pyrC (Pnuc_1888, A4T036)
  (S)-dihydroorotate + H2O = N-carbamoyl-L-aspartate + H(+) [RHEA:24296]

Sub-pathway: UMP from orotate
Step 2 of 2: orotidine-5'-phosphate decarboxylase (EC 4.1.1.23). Genes: pyrF (Pnuc_0219, A4SVC6)
  orotidine 5'-phosphate + H(+) = UMP + CO2 [RHEA:11596]
